Organism: Olpidium bornovanus. Proteins placed by automatic annotation (unreviewed entries).

Other members. Genes: BJ554DRAFT_1262 (A0A8H8DHJ0)

Pathway: L-lysine biosynthesis via DAP pathway (amino-acid biosynthesis) in Olpidium bornovanus.
